Transport, extracellular in Lactobacillus pasteurii DSM 23907 CRBIP 24 76 type strain CRBIP 24 76
Subsystem of EMBL GEMs Lactobacillus pasteurii DSM 23907 CRBIP 24 76 type strain CRBIP 24 76, a genome-scale metabolic model of Lactobacillus pasteurii DSM 23907 CRBIP 24 76 type strain CRBIP 24 76. It holds 31 reactions and 21 genes.
The model file names no subsystems; reactions are grouped by the subsystem or pathway that their identifiers have in BiGG, VMH, KEGG or MetaCyc, so a group may be only a fragment of its pathway.

reaction | equation | compartment | EC | gene rule | PMID
Acetaldehyde reversible transport | Acetaldehyde [extracellular space] ⇌ Acetaldehyde [cytosol] | several | - | none (spontaneous) | -
Alpha ketoglutaratemalate transporter | 2-Oxoglutarate [cytosol] + L-Malate [extracellular space] ⇌ L-Malate [cytosol] + 2-Oxoglutarate [extracellular space] | several | - | WP_009560200.1 | -
L arganine reversible transport via proton symport | L-Arginine [extracellular space] + H+ [extracellular space] → L-Arginine [cytosol] + H+ [cytosol] | several | - | WP_009560272.1 or WP_040537329.1 | -
Butyrate transport via proton symport, reversible | Butyrate (n-C4:0) [extracellular space] + H+ [extracellular space] ⇌ Butyrate (n-C4:0) [cytosol] + H+ [cytosol] | several | - | - | -
Benzoate transport (diffusion) | Benzoate [extracellular space] ⇌ Benzoate [cytosol] | several | - | none (spontaneous) | -
CO2 transporter via diffusion | CO2 [extracellular space] ⇌ CO2 [cytosol] | several | - | none (spontaneous) | -
M-diaminopimelic acid ABC transport | ATP [cytosol] + H2O [cytosol] + Meso-2,6-Diaminoheptanedioate [extracellular space] → Meso-2,6-Diaminoheptanedioate [cytosol] + ADP [cytosol] + H+ [cytosol] + Phosphate [cytosol] | several | - | - | -
D lactate transport via proton symport | H+ [extracellular space] + D-Lactate [extracellular space] ⇌ H+ [cytosol] + D-Lactate [cytosol] | several | - | WP_009560043.1 | -
Deoxyribose transport via ABC system | ATP [cytosol] + H2O [cytosol] + Deoxyribose [extracellular space] → ADP [cytosol] + H+ [cytosol] + Phosphate [cytosol] + Deoxyribose [cytosol] | several | - | WP_009559529.1 and WP_009559530.1 and WP_009559532.1 and WP_040537297.1 | -
Ethanolamine transport via diffusion  extracellular | Ethanolamine [extracellular space] ⇌ Ethanolamine [cytosol] | several | - | - | -
Ethanol reversible transport | Ethanol [extracellular space] ⇌ Ethanol [cytosol] | several | - | - | -
D-glucose transport in via proton symport | D-Glucose [extracellular space] + H+ [extracellular space] → D-Glucose [cytosol] + H+ [cytosol] | several | - | WP_009560407.1 | -
Glyceraldehyde facilitated diffusion | D-Glyceraldehyde [extracellular space] ⇌ D-Glyceraldehyde [cytosol] | several | - | WP_009559395.1 | -
Glycerol transport via channel | Glycerol [cytosol] ⇌ Glycerol [extracellular space] | several | - | WP_009559395.1 | -
Glycine reversible transport via proton symport | Glycine [extracellular space] + H+ [extracellular space] ⇌ Glycine [cytosol] + H+ [cytosol] | several | - | WP_009558952.1 or WP_009559027.1 | -
Guanine reversible transport via proton symport | Guanine [extracellular space] + H+ [extracellular space] → Guanine [cytosol] + H+ [cytosol] | several | - | WP_009559142.1 | -
H2O transport via diffusion | H2O [extracellular space] ⇌ H2O [cytosol] | several | - | none (spontaneous) | -
H2St | Hydrogen sulfide [extracellular space] ⇌ Hydrogen sulfide [cytosol] | several | - | none (spontaneous) | -
Hypoxanthine reversible transport via proton symport | H+ [extracellular space] + Hypoxanthine [extracellular space] → H+ [cytosol] + Hypoxanthine [cytosol] | several | - | WP_009559142.1 | -
Potassium reversible transport  via proton symport | H+ [extracellular space] + Potassium [extracellular space] → H+ [cytosol] + Potassium [cytosol] | several | - | WP_009560661.1 | -
L lactate reversible transport via proton symport | H+ [extracellular space] + L-Lactate [extracellular space] ⇌ H+ [cytosol] + L-Lactate [cytosol] | several | - | - | -
Melibiose transport in via symport | H+ [extracellular space] + Melibiose [extracellular space] → H+ [cytosol] + Melibiose [cytosol] | several | - | WP_009559222.1 | -
Sodium proton antiporter  HNA is 11 | Sodium [cytosol] + H+ [extracellular space] → H+ [cytosol] + Sodium [extracellular space] | several | - | WP_009558968.1 or WP_009559581.1 | -
Ammonia reversible transport | Ammonium [extracellular space] ⇌ Ammonium [cytosol] | several | - | none (spontaneous) | -
O2 transport  diffusion | O2 [extracellular space] ⇌ O2 [cytosol] | several | - | none (spontaneous) | -
Phosphate reversible transport via symport | H+ [extracellular space] + Phosphate [extracellular space] ⇌ H+ [cytosol] + Phosphate [cytosol] | several | - | WP_009559348.1 | -
Putrescine/ornithine antiporter | Ornithine [cytosol] + Putrescine [extracellular space] ⇌ Putrescine [cytosol] + Ornithine [extracellular space] | several | - | WP_009560539.1 | -
SO4t4 2 | 2 Sodium [extracellular space] + Sulfate [extracellular space] → 2 Sodium [cytosol] + Sulfate [cytosol] | several | - | WP_009559061.1 | -
Spermidine transport out via proton antiport | Spermidine [cytosol] + H+ [extracellular space] → H+ [cytosol] + Spermidine [extracellular space] | several | - | WP_040537398.1 | -
L-threonine  via sodium symport | Sodium [extracellular space] + L-Threonine [extracellular space] → Sodium [cytosol] + L-Threonine [cytosol] | several | - | - | -
Urea transport via facilitate diffusion | Urea [extracellular space] ⇌ Urea [cytosol] | several | - | WP_009559395.1 | -